NAD salvage pathway V (PNC V cycle)

Organism: Saccharomyces cerevisiae S288C
Source: YeastCyc 27.5
This pathway was predicted computationally in this organism.

Identifier: PWY3O-4107
Synonyms: Preiss-Handler pathway
Pathway class: NAD Biosynthesis
Linked pathways: β-nicotinate D-ribonucleotide -> NAD de novo biosynthesis II (from tryptophan) -> nicotinate riboside salvage pathway I; nicotinamide -> nicotinamide riboside salvage pathway II; NAD+ -> NAD salvage pathway IV (from nicotinamide riboside)
Evidence: computational
References: PMID 11884393

Summary:
Nicotinamide adenine dinucleotide (NAD) is an essential cofactor for cellular redox reactions and energy metabolism. NAD also has been shown to be an important substrate in a variety of biological processes, including transcriptional regulation, DNA repair, calcium-dependent signaling pathways, calorie-restriction-mediated life-span extension and age-associated diseases [PMID 12736687, 12648681]. NAD appears to affect these processes by regulating the Sir2p family of NAD-dependent deacetylases (Sirtuins) [PMID 12648681]. 

There are a number of pathways for NAD biosynthesis. In yeast and most other organisms, the two major pathways are de novo synthesis of NAD (the de novo pathway) and regeneration of NAD from its nicotinamide degradation products (the NAD salvage pathway) [PMID 12972620, 12648681]. NAD is synthesized de novo from tryptophan via kynurenine [PMID 12972620]. In this pathway tryptophan is converted to nicotinic acid mononucleotide (NAMN) in 6 enzymatic steps (catalyzed by Bna1-2p, and Bna4-7p) and one non-enzymatic step [PMID 12972620]. At NAMN the de novo pathway converges with the NAD salvage pathway and the last two steps to NAD are shared [PMID 12972620, 12648681]. In the yeast NAD salvage pathway, the vitamin precursors nicotinamide and nicotinic acid are converted to NAMN, the point of convergence with the de novo pathway [PMID 12648681]. The steps from nicotinic acid to NAD were elucidated by Preiss and Handler and are sometimes referred to as the Preiss-Handler pathway [PMID 13416279, 13563526]. Yeast can also import extracellular nicotinic acid into the cell by the permease Tna1p and then convert it into NAD via the Preiss-Handler pathway [PMID 12648681].

There are four additional pathways for synthesizing NAD in yeast: two salvage pathways from the vitamin precursor nicotinamide riboside (NR) and two salvage pathways from nicotinic acid riboside (NaR) [PMID 15137942, 17482543, 17914902]. Three of these salvage pathways converge first with the NAD salvage pathway and then with the de novo pathway, while the fourth, the NR salvage pathway I, is independent of both of these pathways. In the NR salvage pathway I, NR is phosphorylated to nicotinamide mononucleotide by the kinase Nrk1p, and then adenylated to NAD by Nma1p or Nma2p [PMID 15137942]. Bacteria such as Haemophilus influenza that lack the enzymes of the de novo and Preiss-Handler pathway can synthesize NAD from NR and nicotinamide mononucleotide as well [PMID 15137942]. Humans also appear to have this NR salvage pathway [PMID 15137942]. Yeast have a second NR salvage pathway (NR salvage pathway II) that is independent of Nrk1p; in NR salvage pathway II NR is split into a ribosyl product and nicotinamide, which is subsequently converted to NAD via enzymes of the NAD salvage pathway and de novo pathway [PMID 17482543]. The initial steps in the two NaR salvage pathways are similar to those of the NR salvage pathways and are catalyzed by the same enzymes; Nrk1p catalyzes the first step in the NR and NaR salvage pathways I and Urh1p and Pnp1p catalyze the first steps of the NR and NaR salvage pathways II [PMID 17914902].

Reaction steps:
1. nicotinamide + H2O => ammonium + nicotinate (EC 3.5.1.19; NICOTINAMID-RXN)
   enzyme: nicotinamidase, encoded by PNC1 (YGL037C); inhibited by ADP (noncompetitive), NAD+ (competitive), β-nicotinamide D-ribonucleotide (competitive), ADP-D-ribose (noncompetitive); Km nicotinamide 5.7 µM; evidence: experimental, PMID 4326215, 11816029
   enzyme: amidase, encoded by AMD2 (YDR242W)
   follows step 5
2. nicotinate + 5-phospho-α-D-ribose 1-diphosphate + ATP + H2O => β-nicotinate D-ribonucleotide + diphosphate + ADP + phosphate (EC 6.3.4.21; NICOTINATEPRIBOSYLTRANS-RXN)
   enzyme: nicotinate phosphoribosyl transferase, encoded by NPT1 (YOR209C)
3. β-nicotinate D-ribonucleotide + ATP + H+ => diphosphate + nicotinate adenine dinucleotide (EC 2.7.7.18; NICONUCADENYLYLTRAN-RXN)
   enzyme: nicotinate nucleotide adenylyltransferase, encoded by NMA2 (YGR010W)
   enzyme: nicotinate nucleotide adenylyltransferase, encoded by NMA1 (YLR328W); activated by Ni2+; inhibited by Hg2+; Km β-nicotinate D-ribonucleotide 5000 µM, ATP 110 µM; evidence: experimental, PMID 3013296
4. ATP + nicotinate adenine dinucleotide + L-glutamine + H2O => H+ + L-glutamate + AMP + diphosphate + NAD+ (EC 6.3.5.1; NAD-SYNTH-GLN-RXN)
   enzyme: glutamine-dependent NAD synthase, encoded by QNS1 (YHR074W); evidence: experimental, PMID 4340699. Note: The glutamine-dependent NAD synthetase was purified to homogeneity from Saccharomyces cerevisiea and characterized in terms of physico-chemical and kinetic properties [PMID 4340699].
5. a [histone]-N6-acetyl-L-lysine + NAD+ + H2O => a [histone]-L-lysine + 2''-O-acetyl-ADP-ribose + nicotinamide (EC 2.3.1.286; RXN-15025)
   enzyme: protein acetyllysine N-acetyltransferase, encoded by SIR2 (YDL042C)
   enzyme: histone acetyllysine N-acetyltransferase, encoded by HST4 (YDR191W), HST3 (YOR025W), HST2 (YPL015C)

Genes (11): PNC1, AMD2, NPT1, NMA2, NMA1, QNS1, SIR2, HST4, HST3, HST2, HST1
